Organism: Arabidopsis thaliana
Source: MapMan bin assignment (PLAZA 5.0)

Genes assigned to this bin (4):
AT5G51540, AT1G67690, AT5G10540, AT5G65620

MapMan bin: Protein homeostasis > proteolysis > metallopeptidase activities > M3-class metalloprotease
Identifier: 19.4.5.1
Parent bin: Protein homeostasis > proteolysis > metallopeptidase activities
